One subsystem of Paraburkholderia_fungorum_MAG_07__testmultiplegenomes_RAST_fbamodel_SEED_model (TheMEMOLab/SalmonMicrobialGenomeAtlas_SMGA), a genome-scale metabolic model of Paraburkholderia fungorum: 7 reactions and 14 genes.
The model file names no subsystems; reactions are grouped by the subsystem or pathway that their identifiers have in BiGG, VMH, KEGG or MetaCyc, so a group may be only a fragment of its pathway.

reaction | equation | compartment | EC | gene rule | PMID
D-Galactose:oxygen 6-oxidoreductase | H2O + O2 + Galactose => H2O2 + H+ + D-Galactonate | cytosol_0 | 1.1.3.9 | Paraburkholderia_fungorum_MAG_07__testmultiplegenomes.RAST.CDS.7466 | -
D-Galactonate hydro-lyase | D-Galactonate => H2O + 2-Dehydro-3-deoxy-D-galactonate | cytosol_0 | 4.2.1.6 | Paraburkholderia_fungorum_MAG_07__testmultiplegenomes.RAST.CDS.6405 | -
ATP:2-dehydro-3-deoxy-galactonokinase | ATP + 2-Dehydro-3-deoxy-D-galactonate => ADP + H+ + 2-Dehydro-3-deoxy-D-galactonate 6-phosphate | cytosol_0 | 2.7.1.178, 2.7.1.58 | Paraburkholderia_fungorum_MAG_07__testmultiplegenomes.RAST.CDS.6284 | -
2 dehydro 3 deoxy D galactonate 6 phosphate D glyceraldehyde 3 phosphate lyase pyruvate forming | 2-Dehydro-3-deoxy-D-galactonate 6-phosphate <=> Pyruvate + Glyceraldehyde3-phosphate | cytosol_0 | 4.1.2.21, 4.1.2.55 | Paraburkholderia_fungorum_MAG_07__testmultiplegenomes.RAST.CDS.6285 | -
UDPglucose 4-epimerase | UDP-glucose <=> UDP-galactose | cytosol_0 | 5.1.3.2 | Paraburkholderia_fungorum_MAG_07__testmultiplegenomes.RAST.CDS.8652 or Paraburkholderia_fungorum_MAG_07__testmultiplegenomes.RAST.CDS.5557 or Paraburkholderia_fungorum_MAG_07__testmultiplegenomes.RAST.CDS.7495 or Paraburkholderia_fungorum_MAG_07__testmultiplegenomes.RAST.CDS.7533 or Paraburkholderia_fungorum_MAG_07__testmultiplegenomes.RAST.CDS.7516 or Paraburkholderia_fungorum_MAG_07__testmultiplegenomes.RAST.CDS.8663 or Paraburkholderia_fungorum_MAG_07__testmultiplegenomes.RAST.CDS.7145 or Paraburkholderia_fungorum_MAG_07__testmultiplegenomes.RAST.CDS.7541 | -
Protein-N(pai)-phosphohistidine:sugar N(pai)-phosphotransferase | Dulcose + Protein N-pros-phosphohistidine <=> Galactitol 1-phosphate + Protein histidine | cytosol_0 | 2.7.1.69 | Paraburkholderia_fungorum_MAG_07__testmultiplegenomes.RAST.CDS.5814 | -
N-Acetyl-D-galactosamine 6-phosphate amidohydrolase | H2O + N-Acetyl-D-galactosamine 6-phosphate <=> Acetate + D-Galactosamine 6-phosphate | cytosol_0 | 3.5.1.25 | Paraburkholderia_fungorum_MAG_07__testmultiplegenomes.RAST.CDS.5782 | -

Subsystem: Galactose metabolism